Minicystis-rosea (paromita98/RECONSTRUCTION-OF-GENOME-SCALE-METABOLIC-MODEL): cyclopropane fatty acid (CFA) biosynthesis
Organism: Minicystis rosea
5 reactions and 1 gene.

1. S-Adenosyl-L-methionine:unsaturated-phospholipid methyltransferase (cyclizing) (rxn06373_c0), EC 2.1.1.79
   S-Adenosyl-L-methionine + Phospholipid olefinic fatty acid => H+ + S-Adenosyl-homocysteine + Phospholipid cyclopropane fatty acid  (cytosol)
   Genes: NZ_CP016211_1_10242767_10243945
   KEGG R03411; MetaNetX MNXR108154

2. cyclopropane fatty acid synthase (Phosphatidylethanolamine, n-C16:0) (rxn08206_c0), EC 2.1.1.79
   2 S-Adenosyl-L-methionine + phosphatidylethanolamine dihexadec-9enoyl => 3 H+ + 2 S-Adenosyl-homocysteine + cyclopropane phosphatidylethanolamine dihexadec-9,10-cyclo-anoyl  (cytosol)
   Genes: NZ_CP016211_1_10242767_10243945

3. cyclopropane fatty acid synthase (Phosphatidylglycerol, n-C16:0) (rxn08207_c0), EC 2.1.1.79
   2 S-Adenosyl-L-methionine + Phosphatidylglycerol dihexadec-9-enoyl => 2 H+ + 2 S-Adenosyl-homocysteine + cyclopropane phosphatidylglycerol dihexadec-9,10-cyclo-anoyl  (cytosol)
   Genes: NZ_CP016211_1_10242767_10243945

4. cyclopropane fatty acid synthase (Phosphatidylethanolamine, n-C18:0) (rxn08208_c0), EC 2.1.1.79
   2 S-Adenosyl-L-methionine + phosphatidylethanolamine dioctadec-11-enoyl => 3 H+ + 2 S-Adenosyl-homocysteine + cyclopropane phosphatidylethanolamine dioctadec-11,12-cyclo-anoyl  (cytosol)
   Genes: NZ_CP016211_1_10242767_10243945

5. cyclopropane fatty acid synthase (Phosphatidylglycerol, n-C18:0) (rxn08209_c0), EC 2.1.1.79
   2 S-Adenosyl-L-methionine + Phosphatidylglycerol dioctadec-11-enoyl => 2 H+ + 2 S-Adenosyl-homocysteine + cyclopropane phosphatidylglycerol dioctadec-11,12-cyclo-anoyl  (cytosol)
   Genes: NZ_CP016211_1_10242767_10243945